One subsystem of EMBL GEMs Zimmermannella bifida NBRC 103089, a genome-scale metabolic model of Zimmermannella bifida NBRC 103089: 9 reactions.
The model file names no subsystems; reactions are grouped by the subsystem or pathway that their identifiers have in BiGG, VMH, KEGG or MetaCyc, so a group may be only a fragment of its pathway.

1. FASm220
   3 H+ + (S)-Methylmalonyl-CoA + 2 Nicotinamide adenine dinucleotide phosphate - reduced + Arachidic acid -> CO2 + Coenzyme A + H2O + 2 Nicotinamide adenine dinucleotide phosphate + Methyl behenic acid  (cytosol)

2. FASm240
   3 H+ + (S)-Methylmalonyl-CoA + 2 Nicotinamide adenine dinucleotide phosphate - reduced + Methyl behenic acid -> CO2 + Coenzyme A + H2O + 2 Nicotinamide adenine dinucleotide phosphate + Dimethyl lignoceric acid  (cytosol)

3. FASm260
   3 H+ + (S)-Methylmalonyl-CoA + 2 Nicotinamide adenine dinucleotide phosphate - reduced + Dimethyl lignoceric acid -> CO2 + Coenzyme A + H2O + 2 Nicotinamide adenine dinucleotide phosphate + Tri-methyl hexacosanoate  (cytosol)

4. FASm280
   3 H+ + (S)-Methylmalonyl-CoA + 2 Nicotinamide adenine dinucleotide phosphate - reduced + Tri-methyl hexacosanoate -> CO2 + Coenzyme A + H2O + 2 Nicotinamide adenine dinucleotide phosphate + Tetra-methyl octacosanoate  (cytosol)

5. PDIMAS
   2 H+ + 2 Tetra-methyl octacosanoate + Phthiocerol A -> 2 H2O + Phthiocerol dimycocerosate A (Mtb)  (cytosol)

6. PREPTHS
   14 H+ + 2 Malonyl-CoA + 2 (S)-Methylmalonyl-CoA + 10 Nicotinamide adenine dinucleotide phosphate - reduced + Eicosanoyl-ACP (n-C20:0) -> 2 CO2 + 4 Coenzyme A + 5 H2O + 10 Nicotinamide adenine dinucleotide phosphate + Phthiocerol precursor bound ACP  (cytosol)

7. PREPHACPH
   H2O + Phthiocerol precursor bound ACP -> Acyl carrier protein + H+ + Phthiocerol precursor  (cytosol)

8. PHTHDLS
   H+ + Phthiocerol precursor -> CO2 + Phthiodolone  (cytosol)

9. PHTHS
   S-Adenosyl-L-methionine + Nicotinamide adenine dinucleotide phosphate - reduced + Phthiodolone -> S-Adenosyl-L-homocysteine + Nicotinamide adenine dinucleotide phosphate + Phthiocerol A  (cytosol)

Subsystem: Membrane Metabolism